A KEGG organism pathway
Organism: Bradyrhizobium arachidis (Prokaryotes > Bacteria > Alphaproteobacteria > Bradyrhizobium)
Projected from a reference pathway through KEGG orthologs, so not all of it need apply to this organism.

[Genes]
WN72_29925: DNA-directed RNA polymerase subunit alpha [K03040; EC 2.7.7.6]
rpoB (WN72_30095): DNA-directed RNA polymerase subunit beta [K03043; EC 2.7.7.6]
rpoC (WN72_30090): DNA-directed RNA polymerase subunit beta' [K03046; EC 2.7.7.6]
WN72_28215: DNA-directed RNA polymerase subunit omega [K03060; EC 2.7.7.6]

The pathway described above: RNA polymerase - Bradyrhizobium arachidis
KEGG pathway barh03020
Class: Genetic Information Processing > Transcription
